MapMan bin: Lipid metabolism > sphingolipid metabolism > complex sphingolipid biosynthesis > glycosylinositol phosphorylceramide (GIPC) biosynthesis > inositol phosphorylceramide glucuronosyltransferase (IPUT1)
Species: Cucumis sativus
Database: MapMan bin assignment (MapMan store resource 536)
Identifier: 5.4.3.3.2
Parent bin: Lipid metabolism > sphingolipid metabolism > complex sphingolipid biosynthesis > glycosylinositol phosphorylceramide (GIPC) biosynthesis

Genes assigned to this bin (1):
- csav3_2g010010
